Organism: Mixta gaviniae. Proteins placed by automatic annotation (unreviewed entries).

Sub-pathway: malonyl-CoA from acetyl-CoA
Step 1 of 1: biotin carboxylase (EC 6.3.4.14). Genes: accC (C2E15_02365, A0A1X1DW45)
  N(6)-biotinyl-L-lysyl-[protein] + hydrogencarbonate + ATP = N(6)-carboxybiotinyl-L-lysyl-[protein] + ADP + phosphate + H(+) [RHEA:13501]
Step 1 of 1: acetyl-CoA carboxytransferase (EC 2.1.3.15). Genes: accA (C2E15_04820, A0A1X1DJ50), accD (C2E15_14625, A0A1X1DPD1)
  N(6)-carboxybiotinyl-L-lysyl-[protein] + acetyl-CoA = N(6)-biotinyl-L-lysyl-[protein] + malonyl-CoA [RHEA:54728]

Pathway: malonyl-CoA biosynthesis (lipid metabolism) in Mixta gaviniae.
